Organism: Priestia veravalensis. Proteins placed by automatic annotation (unreviewed entries).

Other members. Genes: AS180_17245 (A0A0V8JI18)

Pathway: nitrate reduction (assimilation) (nitrogen metabolism) in Priestia veravalensis.
